HOMOLOGY (hanpo-GEM): genome-scale metabolic model of Ogataea polymorpha
Generated by getModelFromHomology using sce, rhto

The model has 2346 reactions, 2444 metabolites and 686 genes. Metabolites by compartment: cytoplasm 635, endoplasmic reticulum membrane 325, mitochondrion 295, lipid particle 193, cell envelope 162, mitochondrial membrane 145, vacuolar membrane 122, peroxisome 118, endoplasmic reticulum 107, Golgi membrane 100, nucleus 92, extracellular 77, vacuole 41, Golgi 32.

Subsystems (reactions, genes):
- Reactions with no subsystem: 771, 225
- Biosynthesis of secondary metabolites: 545, 222
- Glycerophospholipid metabolism: 504, 24
- Glycerolipid metabolism: 284, 28
- Biosynthesis of antibiotics: 251, 176
- Phosphatidylinositol signaling system: 166, 10
- Inositol phosphate metabolism: 154, 11
- Biosynthesis of amino acids: 131, 98
- Steroid biosynthesis: 107, 22
- Fatty acid metabolism: 98, 12
- Fatty acid degradation: 94, 12
- Carbon metabolism: 92, 76
- Peroxisome: 84, 10
- Sphingolipid metabolism: 72, 6
- Gluconeogenesis: 63, 45
- Glycolysis: 63, 45
- Pyrimidine metabolism: 60, 25
- Biosynthesis of unsaturated fatty acids: 59, 7
- Purine metabolism: 58, 45
- 2-Oxocarboxylic acid metabolism: 56, 32
- Valine, leucine and isoleucine degradation: 45, 17
- Cysteine and methionine metabolism: 42, 25
- Pyruvate metabolism: 40, 33
- Glycine, serine and threonine metabolism: 39, 30
- Terpenoid backbone biosynthesis: 37, 11
- Fatty acid biosynthesis: 35, 4
- Aminoacyl-tRNA biosynthesis: 34, 32
- MAPK signaling pathway - yeast: 30, 13
- Tyrosine metabolism: 30, 18
- Alanine, aspartate and glutamate metabolism: 29, 23
- Arginine and proline metabolism: 29, 20
- Glyoxylate and dicarboxylate metabolism: 29, 21
- Phenylalanine, tyrosine and tryptophan biosynthesis: 27, 18
- Tryptophan metabolism: 25, 18
- Citrate cycle (TCA cycle): 25, 21
- Endocytosis: 24, 2
- Arginine biosynthesis: 23, 14
- Nicotinate and nicotinamide metabolism: 22, 15
- Glutathione metabolism: 22, 17
- Fatty acid elongation: 22, 4
- Valine, leucine and isoleucine biosynthesis: 20, 10
- Histidine metabolism: 19, 12
- Pantothenate and CoA biosynthesis: 19, 11
- Fructose and mannose metabolism: 19, 26
- Pentose phosphate pathway: 18, 22
- Starch and sucrose metabolism: 17, 22
- Lysine degradation: 17, 13
- Amino sugar and nucleotide sugar metabolism: 17, 17
- Phosphonate and phosphinate metabolism: 17, 2
- Phenylalanine metabolism: 16, 14
- beta-Alanine metabolism: 16, 11
- Propanoate metabolism: 16, 17
- One carbon pool by folate: 16, 14
- Mitophagy - yeast: 16, 1
- Autophagy - yeast: 16, 5
- Lysine biosynthesis: 15, 15
- Pentose and glucuronate interconversions: 14, 18
- Butanoate metabolism: 12, 9
- Porphyrin and chlorophyll metabolism: 11, 11
- Selenocompound metabolism: 10, 7
- Exchange and demand reactions: 10, 0
- Galactose metabolism: 9, 8
- Vitamin B6 metabolism: 8, 4
- Thiamine metabolism: 8, 6
- Phagosome: 8, 1
- Fatty acid degradation (mitochondrial): 7, 7
- Sulfur metabolism: 6, 5
- Synthesis and degradation of ketone bodies: 6, 2
- Riboflavin metabolism: 5, 5
- Ubiquinone and other terpenoid-quinone biosynthesis: 5, 5
- Meiosis - yeast: 5, 6
- Folate biosynthesis: 5, 5
- Alkane metabolism: 5, 0
- Longevity regulating pathway - multiple species: 4, 6
- Oxidative phosphorylation: 4, 4
- Nitrogen metabolism: 4, 4
- C5-Branched dibasic acid metabolism: 3, 3
- Monobactam biosynthesis: 3, 3
- RNA degradation: 3, 3
- Taurine and hypotaurine metabolism: 3, 3
- Sesquiterpenoid and triterpenoid biosynthesis: 3, 2
- Transport, extracellular: 3, 3
- Atrazine degradation: 2, 1
- Various types of N-glycan biosynthesis: 2, 11
- Other types of O-glycan biosynthesis: 2, 14
- Carbapenem biosynthesis: 2, 2
- Glycosylphosphatidylinositol (GPI)-anchor biosynthesis: 2, 2
- N-Glycan biosynthesis: 1, 1
- Mannose type O-glycan biosynthesis: 1, 4
- Biotin metabolism: 1, 0

Biomass reaction biomass pseudoreaction: 61.9779 ATP + 61.9779 H2O + 0.00099 riboflavin + 0.02 sulphate + lipid + 1e-06 heme a + protein + carbohydrate + RNA + DNA => 61.9779 ADP + 61.9779 H+ + 61.9779 phosphate + biomass